Organism: Paecilomyces variotii No. 5. Proteins placed by automatic annotation (unreviewed entries).

Sub-pathway: 2-hydroxy-3-oxobutyl phosphate from D-ribulose 5-phosphate
Step 1 of 1: 3,4-dihydroxy-2-butanone-4-phosphate synthase (EC 4.1.99.12). Genes: PVAR5_1566 (V5FWH4)
  D-ribulose 5-phosphate = (2S)-2-hydroxy-3-oxobutyl phosphate + formate + H(+) [RHEA:18457]

Sub-pathway: riboflavin from 2-hydroxy-3-oxobutyl phosphate and 5-amino-6-(D-ribitylamino)uracil
Step 1 of 2: 6,7-dimethyl-8-ribityllumazine synthase (EC 2.5.1.78). Genes: PVAR5_7201 (V5GC83)
  (2S)-2-hydroxy-3-oxobutyl phosphate + 5-amino-6-(D-ribitylamino)uracil = 6,7-dimethyl-8-(1-D-ribityl)lumazine + phosphate + 2 H2O + H(+) [RHEA:26152]

Pathway: riboflavin biosynthesis (cofactor biosynthesis) in Paecilomyces variotii No. 5.
